Organism: Mesonia algae. Proteins placed by automatic annotation (unreviewed entries).

Member: UDP-glucose 4-epimerase (EC 5.1.3.2). Genes: LX95_00967 (A0A2W7I6V8)
  UDP-alpha-D-glucose = UDP-alpha-D-galactose [RHEA:22168]

Pathway: galactose metabolism (carbohydrate metabolism) in Mesonia algae.
